Organism: Arabidopsis thaliana
Source: MapMan bin assignment (Mercator4 X4, Ensembl Plants 39)

Genes assigned to this bin (1):
- AT4G32250 (Protein kinase superfamily protein)

MapMan bin: Protein translocation > chloroplast > outer envelope TOC translocation system > KOG1 regulatory kinase component
Identifier: 23.1.2.6
Parent bin: Protein translocation > chloroplast > outer envelope TOC translocation system
